Heme synthesis in Dietzia cinnamea P4
Subsystem of AGORA2 Dietzia cinnamea P4, a genome-scale metabolic model of Dietzia cinnamea P4, version 2.01. It holds 8 reactions and 7 genes.

1. glutamate-1-semialdehyde aminotransferase, EC 5.4.3.8
   L-Glutamate 1-semialdehyde <-> 5-Amino-4-oxopentanoate  (cytosol)
   Genes: g.28335.CDS.192
   MetaNetX MNXR2422

2. Porphobilinogen Synthase, EC 4.2.1.24
   2 5-Amino-4-oxopentanoate -> 2 H2O + H+ + Porphobilinogen  (cytosol)
   Genes: g.28335.CDS.1095
   Rhea 24067; KEGG R00036; MetaNetX MNXR103095

3. Hydroxymethylbilane Synthase, EC 2.5.1.61, 4.3.1.8
   H2O + 4 Porphobilinogen -> Hydroxymethylbilane + 4 Ammonium  (cytosol)
   Genes: g.28335.CDS.1462
   Rhea 13188; KEGG R00084; MetaNetX MNXR100658

4. protoporphyrin hydrolase, EC 1.3.3.4
   3 O2 + 2 Protoporphyrinogen IX -> 6 H2O + 2 Protoporphyrin  (cytosol)
   Genes: g.28335.CDS.245
   MetaNetX MNXR69777

5. Ferrochelatase, Cytosol
   Fe2+ + Protoporphyrin -> 2 H+ + Protoheme  (cytosol)
   Genes: g.28335.CDS.1126
   MetaNetX MNXR70157

6. Heme O synthase, EC 2.5.1.-
   Farnesyl diphosphate + H2O + Protoheme -> Heme O + Diphosphate  (cytosol)
   Genes: g.28335.CDS.1388
   MetaNetX MNXR83103

7. Uroporphyrinogen Decarboxylase (Uroporphyrinogen Iii), EC 4.1.1.37
   4 H+ + Uroporphyrinogen III -> 4 CO2 + Coproporphyrinogen III  (cytosol)
   Genes: g.28335.CDS.829
   KEGG R03197; MetaNetX MNXR105140

8. uroporphyrinogen decarboxylase (uroporphyrinogen I), EC 4.1.1.37
   UroporphyrinogenI + 4 H+ -> 4 CO2 + Coproporphyrinogen I  (cytosol)
   Genes: g.28335.CDS.829
   MetaNetX MNXR5289

Genes: g.28335.CDS.1126, g.28335.CDS.192, g.28335.CDS.1388, g.28335.CDS.1462, g.28335.CDS.1095, g.28335.CDS.245, g.28335.CDS.829